GDP-alpha-D-mannose biosynthesis in Cladophialophora carrionii

Class: Nucleotide-sugar biosynthesis. Proteins placed by automatic annotation (unreviewed entries).

Sub-pathway: alpha-D-mannose 1-phosphate from D-fructose 6-phosphate
Step 1 of 2: mannose-6-phosphate isomerase (EC 5.3.1.8). Genes: MAN1 (CLCR_08662, A0A1C1CQS9), pmi1 (CLCR_00279, A0A1C1D084)
  D-mannose 6-phosphate = D-fructose 6-phosphate [RHEA:12356]
Step 2 of 2: phosphomannomutase (EC 5.4.2.8). Genes: PMM1 (CLCR_00489, A0A1C1CBW2)
  alpha-D-mannose 1-phosphate = D-mannose 6-phosphate [RHEA:11140]

Sub-pathway: GDP-alpha-D-mannose from alpha-D-mannose 1-phosphate (GTP route)
Step 1 of 1: mannose-1-phosphate guanylyltransferase (EC 2.7.7.13). Genes: mpg1 (CLCR_04122, A0A1C1CHZ0)
  alpha-D-mannose 1-phosphate + GTP + H(+) = GDP-alpha-D-mannose + diphosphate [RHEA:15229]
